Homologous recombination - Companilactobacillus futsaii
KEGG pathway lft03440
Organism: Companilactobacillus futsaii (Prokaryotes > Bacteria > Bacilli > Companilactobacillus)
Projected from a reference pathway through KEGG orthologs, so not all of it need apply to this organism.
Class: Genetic Information Processing > Replication and repair

Homologous recombination (HR) is essential for the accurate repair of DNA double-strand breaks (DSBs), potentially lethal lesions. HR takes place in the late S-G2 phase of the cell cycle and involves the generation of a single-stranded region of DNA, followed by strand invasion, formation of a Holliday junction, DNA synthesis using the intact strand as a template, branch migration and resolution. It is investigated that RecA/Rad51 family proteins play a central role. The breast cancer susceptibility protein Brca2 and the RecQ helicase BLM (Bloom syndrome mutated) are tumor suppressors that maintain genome integrity, at least in part, through HR.

Genes:
* recJ (FG051_05290): single-stranded-DNA-specific exonuclease RecJ [K07462; EC 3.1.-.-]
* ssb (FG051_00040): single-stranded DNA-binding protein [K03111]
* ssb (FG051_02360): single-stranded DNA-binding protein [K03111]
* ssb (FG051_05370): single-stranded DNA-binding protein [K03111]
* recF (FG051_00020): DNA replication/repair protein RecF [K03629]
* recO (FG051_06125): DNA repair protein RecO [K03584]
* recR (FG051_09520): recombination protein RecR [K06187]
* recA (FG051_03600): recombinase RecA [K03553]
* polA (FG051_04580): DNA polymerase I [K02335; EC 2.7.7.7]
* ruvA (FG051_09285): Holliday junction branch migration protein RuvA [K03550]
* ruvB (FG051_09280): Holliday junction branch migration DNA helicase RuvB [K03551; EC 5.6.2.4]
* recG (FG051_04985): ATP-dependent DNA helicase RecG [K03655; EC 5.6.2.4]
* FG051_07445: ATP-dependent RecD-like DNA helicase [K03581; EC 3.1.11.5]
* dnaE (FG051_06840): DNA polymerase III subunit alpha [K02337; EC 2.7.7.7]
* FG051_05200: PolC-type DNA polymerase III [K03763; EC 2.7.7.7]
* dnaN (FG051_00010): DNA polymerase III subunit beta [K02338; EC 2.7.7.7]
* dnaX (FG051_09530): DNA polymerase III subunit gamma/tau [K02343; EC 2.7.7.7]
* holA (FG051_07345): DNA polymerase III subunit delta [K02340; EC 2.7.7.7]
* FG051_09490: DNA polymerase III subunit delta' [K02341; EC 2.7.7.7]
* FG051_08895: 3'-5' exonuclease [K02342; EC 2.7.7.7]
* priA (FG051_04900): primosomal protein N' [K04066; EC 5.6.2.4]
